Pathway: Terpenoid backbone biosynthesis - Streptomyces clavuligerus
KEGG pathway sclf00900
Organism: Streptomyces clavuligerus (Prokaryotes > Bacteria > Actinomycetota > Streptomyces)
The steps and any description are KEGG's general ones. This genome's genes are matched to them by orthology.
Class: Metabolism > Metabolism of terpenoids and polyketides

Terpenoids, also known as isoprenoids, are a large class of natural products consisting of isoprene (C5) units. There are two biosynthetic pathways, the mevalonate pathway and the non-mevalonate pathway or the MEP/DOXP pathway, for the terpenoid building blocks: isopentenyl diphosphate (IPP) and dimethylallyl diphosphate (DMAPP). The action of prenyltransferases then generates higher-order building blocks: geranyl diphosphate (GPP), farsenyl diphosphate (FPP), and geranylgeranyl diphosphate (GGPP), which are the precursors of monoterpenoids (C10), sesquiterpenoids (C15), and diterpenoids (C20), respectively. Condensation of these building blocks gives rise to the precursors of sterols (C30) and carotenoids (C40). The MEP/DOXP pathway is absent in higher animals and fungi, but in green plants the MEP/DOXP and mevalonate pathways co-exist in separate cellular compartments. The MEP/DOXP pathway, operating in the plastids, is responsible for the formation of essential oil monoterpenes and linalyl acetate, some sesquiterpenes, diterpenes, and carotenoids and phytol. The mevalonate pathway, operating in the cytosol, gives rise to triterpenes, sterols, and most sesquiterpenes.

C5 isoprenoid biosynthesis, non-mevalonate pathway (module M00096, complete in this genome):
Step 1: D-Glyceraldehyde 3-phosphate + Pyruvate <=> 1-Deoxy-D-xylulose 5-phosphate. Pyruvate + D-Glyceraldehyde 3-phosphate <=> 1-Deoxy-D-xylulose 5-phosphate + CO2 (R05636, EC 2.2.1.7). Catalysed by 1-deoxy-D-xylulose-5-phosphate synthase: BB341_04720.
Step 2: 1-Deoxy-D-xylulose 5-phosphate => 2-C-Methyl-D-erythritol 4-phosphate. 2-C-Methyl-D-erythritol 4-phosphate + NADP+ <=> 1-Deoxy-D-xylulose 5-phosphate + NADPH + H+ (R05688, EC 1.1.1.267). Catalysed by 1-deoxy-D-xylulose-5-phosphate reductoisomerase: BB341_05965.
Step 3: 2-C-Methyl-D-erythritol 4-phosphate => 4-(Cytidine 5'-diphospho)-2-C-methyl-D-erythritol. 2-C-Methyl-D-erythritol 4-phosphate + CTP <=> 4-(Cytidine 5'-diphospho)-2-C-methyl-D-erythritol + Diphosphate (R05633, EC 2.7.7.60). Catalysed by 2-C-methyl-D-erythritol 4-phosphate cytidylyltransferase: BB341_12475.
Step 4: 4-(Cytidine 5'-diphospho)-2-C-methyl-D-erythritol => 2-Phospho-4-(cytidine 5'-diphospho)-2-C-methyl-D-erythritol. 4-(Cytidine 5'-diphospho)-2-C-methyl-D-erythritol + ATP <=> 2-Phospho-4-(cytidine 5'-diphospho)-2-C-methyl-D-erythritol + ADP (R05634, EC 2.7.1.148). Catalysed by 4-diphosphocytidyl-2-C-methyl-D-erythritol kinase: BB341_17055.
Step 5: 2-Phospho-4-(cytidine 5'-diphospho)-2-C-methyl-D-erythritol => 2-C-Methyl-D-erythritol 2,4-cyclodiphosphate. 2-Phospho-4-(cytidine 5'-diphospho)-2-C-methyl-D-erythritol <=> 2-C-Methyl-D-erythritol 2,4-cyclodiphosphate + CMP (R05637, EC 4.6.1.12). Catalysed by 2-C-methyl-D-erythritol 2,4-cyclodiphosphate synthase: BB341_12470.
Step 6: 2-C-Methyl-D-erythritol 2,4-cyclodiphosphate => 1-Hydroxy-2-methyl-2-butenyl 4-diphosphate. 2-C-Methyl-D-erythritol 2,4-cyclodiphosphate + 2 Reduced ferredoxin <=> 1-Hydroxy-2-methyl-2-butenyl 4-diphosphate + H2O + 2 Oxidized ferredoxin (R08689, EC 1.17.7.1). Catalysed by (E)-4-hydroxy-3-methylbut-2-enyl-diphosphate synthase: BB341_05955. Alternatively: 1-Hydroxy-2-methyl-2-butenyl 4-diphosphate + H2O + Oxidized flavodoxin <=> 2-C-Methyl-D-erythritol 2,4-cyclodiphosphate + Reduced flavodoxin (R10859, EC 1.17.7.3). Catalysed by (E)-4-hydroxy-3-methylbut-2-enyl-diphosphate synthase: BB341_05955.
Step 7: 1-Hydroxy-2-methyl-2-butenyl 4-diphosphate => Isopentenyl diphosphate. 1-Hydroxy-2-methyl-2-butenyl 4-diphosphate + 2 Reduced ferredoxin + 2 H+ <=> Isopentenyl diphosphate + 2 Oxidized ferredoxin + H2O (R05884, EC 1.17.7.4). Catalysed by 4-hydroxy-3-methylbut-2-en-1-yl diphosphate reductase: BB341_08950.
Step 8: Isopentenyl diphosphate <=> Dimethylallyl diphosphate (R01123, EC 5.3.3.2). Catalysed by isopentenyl-diphosphate Delta-isomerase: BB341_02870.

C10-C20 isoprenoid biosynthesis, bacteria (module M00364, complete in this genome):
Step 1: Dimethylallyl diphosphate + Isopentenyl diphosphate => Geranyl diphosphate. Dimethylallyl diphosphate + Isopentenyl diphosphate <=> Diphosphate + Geranyl diphosphate (R01658, EC 2.5.1.1). Catalysed by geranylgeranyl diphosphate synthase, type I: BB341_27435, BB341_05125, BB341_02810, BB341_25315, BB341_25320, BB341_08225, BB341_00210.
Step 2: Geranyl diphosphate + Isopentenyl diphosphate => trans,trans-Farnesyl diphosphate. Geranyl diphosphate + Isopentenyl diphosphate <=> Diphosphate + trans,trans-Farnesyl diphosphate (R02003, EC 2.5.1.10). Catalysed by geranylgeranyl diphosphate synthase, type I: BB341_27435, BB341_05125, BB341_02810, BB341_25315, BB341_25320, BB341_08225, BB341_00210.
Step 3: trans,trans-Farnesyl diphosphate + Isopentenyl diphosphate => Geranylgeranyl diphosphate. trans,trans-Farnesyl diphosphate + Isopentenyl diphosphate <=> Diphosphate + Geranylgeranyl diphosphate (R02061, EC 2.5.1.29). Catalysed by geranylgeranyl diphosphate synthase, type I: BB341_27435, BB341_05125, BB341_02810, BB341_25315, BB341_25320, BB341_08225, BB341_00210.

Further reactions:
* Acetyl-CoA <=> Acetoacetyl-CoA. 2 Acetyl-CoA <=> CoA + Acetoacetyl-CoA (R00238, EC 2.3.1.9). Catalysed by acetyl-CoA C-acetyltransferase: BB341_20400, BB341_07290, BB341_02945, BB341_17360, BB341_21965, BB341_26955.
* (R)-Mevalonate => (R)-5-Phosphomevalonate. ATP + (R)-Mevalonate <=> ADP + (R)-5-Phosphomevalonate (R02245, EC 2.7.1.36). Catalysed by mevalonate kinase: BB341_29035.
* trans-Anhydromevalonate 5-phosphate => Isopentenyl phosphate. trans-Anhydromevalonate 5-phosphate <=> Isopentenyl phosphate + CO2 (R12895, EC 4.1.1.126). Catalysed by flavin prenyltransferase: BB341_10950.
* Geranyl diphosphate + Isopentenyl diphosphate => 2-cis,6-trans-Farnesyl diphosphate. Geranyl diphosphate + Isopentenyl diphosphate <=> 2-cis,6-trans-Farnesyl diphosphate + Diphosphate (R08528, EC 2.5.1.68). Catalysed by short-chain Z-isoprenyl diphosphate synthase: BB341_29945, BB341_09085.
* 1-Hydroxy-2-methyl-2-butenyl 4-diphosphate => Dimethylallyl diphosphate. Dimethylallyl diphosphate + 2 Oxidized ferredoxin + H2O <=> 1-Hydroxy-2-methyl-2-butenyl 4-diphosphate + 2 Reduced ferredoxin + 2 H+ (R08210, EC 1.17.7.4). Catalysed by 4-hydroxy-3-methylbut-2-en-1-yl diphosphate reductase: BB341_08950.
* trans,trans-Farnesyl diphosphate => di-trans,poly-cis-Undecaprenyl diphosphate. trans,trans-Farnesyl diphosphate + 8 Isopentenyl diphosphate <=> di-trans,poly-cis-Undecaprenyl diphosphate + 8 Diphosphate (R06447, EC 2.5.1.31). Catalysed by undecaprenyl diphosphate synthase: BB341_19765.
* trans,trans-Farnesyl diphosphate => all-trans-Octaprenyl diphosphate. trans,trans-Farnesyl diphosphate + 5 Isopentenyl diphosphate <=> all-trans-Octaprenyl diphosphate + 5 Diphosphate (R09248, EC 2.5.1.90). Catalysed by octaprenyl-diphosphate synthase: BB341_02265.

Compounds on the reference map, across all species:
Pyruvate; Acetyl-CoA; D-Glyceraldehyde 3-phosphate; Isopentenyl diphosphate; Dimethylallyl diphosphate; Acetoacetyl-CoA; Geranyl diphosphate; Geranylgeranyl diphosphate; (S)-3-Hydroxy-3-methylglutaryl-CoA; (R)-Mevalonate; trans,trans-Farnesyl diphosphate; (R)-5-Phosphomevalonate; (2E,6E)-Farnesol; (R)-5-Diphosphomevalonate; all-trans-Hexaprenyl diphosphate; cis-1,4-Polyisoprene; 2-trans,6-trans-Farnesal; all-trans-Nonaprenyl diphosphate; all-trans-Octaprenyl diphosphate; all-trans-Heptaprenyl diphosphate; Protein C-terminal S-farnesyl-L-cysteine; di-trans,poly-cis-Undecaprenyl diphosphate; Protein C-terminal S-farnesyl-L-cysteine methyl ester; Phytyl diphosphate; ditrans,polycis-Polyprenyl diphosphate; Polyprenol; 2-C-Methyl-D-erythritol 4-phosphate; 4-(Cytidine 5'-diphospho)-2-C-methyl-D-erythritol; 2-Phospho-4-(cytidine 5'-diphospho)-2-C-methyl-D-erythritol; 1-Deoxy-D-xylulose 5-phosphate; 2-C-Methyl-D-erythritol 2,4-cyclodiphosphate; 1-Hydroxy-2-methyl-2-butenyl 4-diphosphate; Isoprene; 2-cis,6-trans-Farnesyl diphosphate; all-trans-Decaprenyl diphosphate; trans,octacis-Decaprenyl diphosphate; Farnesylcysteine; 2-cis,6-cis-Farnesyl diphosphate; tritrans,heptacis-Undecaprenyl diphosphate; trans,polycis-Polyprenyl diphosphate; S-Farnesyl protein; trans,trans-Farnesyl phosphate; Isopentenyl phosphate; (R)-Mevalonate 3-phosphate; (R)-Mevalonate 3,5-bisphosphate; trans-Anhydromevalonate 5-phosphate

Modules complete in this genome:
* C10-C20 isoprenoid biosynthesis, bacteria (M00364)
* C10-C20 isoprenoid biosynthesis, archaea (M00365)
* C5 isoprenoid biosynthesis, non-mevalonate pathway (M00096)

Related pathways:
* Glycolysis / Gluconeogenesis; Ubiquinone and other terpenoid-quinone biosynthesis; Cysteine and methionine metabolism; Carotenoid biosynthesis; Sesquiterpenoid and triterpenoid biosynthesis
